MapMan bin: Protein translocation > endoplasmic reticulum > co-translational insertion system > SRP (signal recognition particle) receptor complex > component SR-alpha
Species: Olea europaea
Database: MapMan bin assignment (PLAZA 5.0)
Identifier: 23.3.1.2.1
Parent bin: Protein translocation > endoplasmic reticulum > co-translational insertion system > SRP (signal recognition particle) receptor complex

Genes assigned to this bin (2):
- Oeu052208.1
- Oeu054272.1
